Glycolysis in Levilactobacillus senmaizukei DSM 21775 = NBRC 103853

Class: Carbohydrate degradation. Proteins placed by automatic annotation (unreviewed entries).

Sub-pathway: D-glyceraldehyde 3-phosphate and glycerone phosphate from D-glucose
Step 2 of 4: glucose-6-phosphate isomerase (EC 5.3.1.9). Genes: pgi (FD13_GL000612, A0A0R2DM53)
  alpha-D-glucose 6-phosphate = beta-D-fructose 6-phosphate [RHEA:11816]

Sub-pathway: D-glyceraldehyde 3-phosphate from glycerone phosphate
Step 1 of 1: triose-phosphate isomerase (EC 5.3.1.1). Genes: tpiA (FD13_GL001871, A0A0R2DEN4)
  D-glyceraldehyde 3-phosphate = dihydroxyacetone phosphate [RHEA:18585]

Sub-pathway: pyruvate from D-glyceraldehyde 3-phosphate
Step 2 of 5: phosphoglycerate kinase (EC 2.7.2.3). Genes: pgk (FD13_GL001872, A0A0R2DGF3)
  (2R)-3-phosphoglycerate + ATP = (2R)-3-phospho-glyceroyl phosphate + ADP [RHEA:14801]
Step 3 of 5: phosphoglycerate mutase (2,3-diphosphoglycerate-dependent) (EC 5.4.2.11); phosphoglycerate mutase (2,3-diphosphoglycerate-independent) (EC 5.4.2.12). Genes: gpmA (FD13_GL000715, A0A0R2DN38), gpmA (FD13_GL001214, A0A0R2DSE6)
  (2R)-2-phosphoglycerate = (2R)-3-phosphoglycerate [RHEA:15901]
Step 4 of 5: phosphopyruvate hydratase (EC 4.2.1.11). Genes: eno (FD13_GL001870, A0A0R2DEK0)
  (2R)-2-phosphoglycerate = phosphoenolpyruvate + H2O [RHEA:10164]
Step 5 of 5: pyruvate kinase (EC 2.7.1.40). Genes: FD13_GL001794 (A0A0R2DHP9)
  pyruvate + ATP = phosphoenolpyruvate + ADP + H(+) [RHEA:18157]
